Organism: Lonicera japonica
Source: MapMan bin assignment (PLAZA 5.0)

Genes assigned to this bin (1):
- Lj9A473T62

MapMan bin: DNA damage response > base excision repair (BER) > apurinic/apyrimidinic (AP) endonuclease activities > AP-endonuclease (APE1)
Identifier: 14.5.10.1
Parent bin: DNA damage response > base excision repair (BER) > apurinic/apyrimidinic (AP) endonuclease activities
